D-ribose degradation in Glutamicibacter creatinolyticus

Class: Carbohydrate metabolism. Proteins placed by automatic annotation (unreviewed entries).

Sub-pathway: D-ribose 5-phosphate from beta-D-ribopyranose
Step 2 of 2: ribokinase (EC 2.7.1.15). Genes: rbsK (GcLGCM259_0037, A0A5B7WRK7)
  D-ribose + ATP = D-ribose 5-phosphate + ADP + H(+) [RHEA:13697]
